One subsystem of EMBL GEMs Cribrihabitans marinus DSM 29340, a genome-scale metabolic model of Cribrihabitans marinus DSM 29340: 17 reactions and 11 genes.
The model file names no subsystems; reactions are grouped by the subsystem or pathway that their identifiers have in BiGG, VMH, KEGG or MetaCyc, so a group may be only a fragment of its pathway.

reaction | equation | compartment | EC | gene rule | PMID
Lysine oxygenase | L-Lysine + O2 => CO2 + H+ + H2O + 5-Aminopentanamide | cytosol | 1.13.12.2 | - | -
APENTAMAH | H2O + 5-Aminopentanamide => 5-Aminopentanoate + Ammonia | cytosol | 3.5.1.30 | WP_092370525.1 | -
5-aminopentanoate:2-oxoglutarate aminotransferase | 2-Oxoglutarate + 5-Aminopentanoate <=> L-Glutamate + 5-Oxopentanoate | cytosol | 2.6.1.48 | WP_092369084.1 | -
2 aminoadipate transaminase | L-Glutamate + 2 Oxoadipate <=> 2-Oxoglutarate + L 2 Aminoadipate | cytosol | 2.6.1.39 | - | -
D Lysine2 oxoglutarate aminotransferase | 2-Oxoglutarate + D-Lysine <=> D-Glutamate + 6-Amino-2-oxohexanoate | cytosol | - | WP_092367775.1 | -
PPD2CSPp spontaneous cyclization reaction | 6-Amino-2-oxohexanoate <=> H2O + Delta1-Piperideine-2-carboxylate | cytosol | - | - | -
L PipecolateNADP 2 oxidoreductase | H+ + NADPH + Delta1-Piperideine-2-carboxylate => NADP+ + L-Pipecolate | cytosol | 1.5.1.21 | - | -
L Pipecolateoxygen 1 6 oxidoreductase | O2 + L-Pipecolate => H+ + Hydrogen peroxide + 2,3,4,5-Tetrahydropyridine-2-carboxylate | cytosol | 1.5.3.7 | WP_092367502.1 | -
AAPSAS | H+ + H2O + 2,3,4,5-Tetrahydropyridine-2-carboxylate <=> L 2 Aminoadipate 6 semialdehyde | cytosol | 1.2.1.31, 1.4.1.18 | - | -
L-aminoadipate-semialdehyde dehydrogenase (NADH) | H2O + NAD+ + L 2 Aminoadipate 6 semialdehyde => 2 H+ + NADH + L 2 Aminoadipate | cytosol | 1.2.1.31 | - | -
D Lysinepyruvate aminotransferase | Pyruvate + D-Lysine <=> D-Alanine + 6-Amino-2-oxohexanoate | cytosol | - | WP_092367775.1 | -
Glutarate-semialdehyde:NAD+ oxidoreductase | H2O + NAD+ + 5-Oxopentanoate => 2 H+ + NADH + Glutarate | cytosol | 1.2.1.20 | WP_092362203.1 or WP_092362673.1 or WP_092367834.1 | -
Glutaryl-CoA synthetase | ATP + CoA + Glutarate => ADP + Phosphate + Glutaryl-CoA | cytosol | 6.2.1.6 | WP_092369827.1 | -
Glutaryl-CoA dehydrogenase (citosol) | FAD + H+ + Glutaryl-CoA => Crotonoyl-CoA + CO2 + FADH2 | cytosol | 1.3.99.7 | WP_092361296.1 | -
Lysine racemase | L-Lysine <=> D-Lysine | cytosol | 5.1.1.9 | - | -
2 Oxoadipatelipoamde 2 oxidoreductase decarboxylating and acceptor succinylating | H+ + 2 Oxoadipate + Lipoamide => CO2 + S-Glutaryldihydrolipoamide | cytosol | 1.2.4.2 | WP_092369818.1 | -
Glutaryl CoAdihydrolipoamide S succinyltransferase | CoA + S-Glutaryldihydrolipoamide => Dihydrolipoamide + Glutaryl-CoA | cytosol | 2.3.1.61 | WP_092369821.1 | -

Genes: WP_092370525.1, WP_092369084.1, WP_092367775.1, WP_092369827.1, WP_092369821.1, WP_092361296.1, WP_092367502.1, WP_092369818.1, WP_092362203.1, WP_092362673.1, WP_092367834.1

Subsystem: Lysine metabolism